Organism: Thalassiosira pseudonana. Proteins placed by automatic annotation (unreviewed entries).

Member: alpha-1,3-mannosyl-glycoprotein 2-beta-N-acetylglucosaminyltransferase (EC 2.4.1.101). Genes: THAPSDRAFT_1600 (B8BRE8)
  N(4)-(alpha-D-Man-(1->3)-[alpha-D-Man-(1->3)-[alpha-D-Man-(1->6)]-alpha-D-Man-(1->6)]-beta-D-Man-(1->4)-beta-D-GlcNAc-(1->4)-beta-D-GlcNAc)-L-asparaginyl-[protein] (N-glucan mannose isomer 5A1,2) + UDP-N-acetyl-alpha-D-glucosamine = N(4)-{beta-D-GlcNAc-(1->2)-alpha-D-Man-(1->3)-[alpha-D-Man-(1->3)-[alpha-D-Man-(1->6)]-alpha-D-Man-(1->6)]-beta-D-Man-(1->4)-beta-D-GlcNAc-(1->4)-beta-D-GlcNAc}-L-asparaginyl-[protein] + UDP + H(+) [RHEA:11456]
Member: UDP-N-acetylglucosamine--dolichyl-phosphate N-acetylglucosaminephosphotransferase (EC 2.7.8.15). Genes: THAPSDRAFT_14875 (B8BWM8)
  a di-trans,poly-cis-dolichyl phosphate + UDP-N-acetyl-alpha-D-glucosamine = an N-acetyl-alpha-D-glucosaminyl-diphospho-di-trans,poly-cis-dolichol + UMP [RHEA:13289]
Member: dolichyl-phosphate beta-D-mannosyltransferase (EC 2.4.1.83). Genes: THAPSDRAFT_33330 (B8C1A1)
  a di-trans,poly-cis-dolichyl phosphate + GDP-alpha-D-mannose = a di-trans,poly-cis-dolichyl beta-D-mannosyl phosphate + GDP [RHEA:21184]
Member: dolichyl-diphosphooligosaccharide--protein glycotransferase (EC 2.4.99.18). Genes: STT3b (THAPSDRAFT_261710, B8BX76), THAPSDRAFT_4160 (B8C135)
  a di-trans,poly-cis-dolichyl diphosphooligosaccharide + L-asparaginyl-[protein] = N(4)-(oligosaccharide-(1->4)-N-acetyl-beta-D-glucosaminyl-(1->4)-N-acetyl-beta-D-glucosaminyl)-L-asparaginyl-[protein] + a di-trans,poly-cis-dolichyl diphosphate + H(+) [RHEA:22980]
Member: GDP-Man:Man2GlcNAc2-PP-dolichol alpha-1,6-mannosyltransferase (EC 2.4.1.257); GDP-Man:Man1GlcNAc2-PP-dolichol alpha-1,3-mannosyltransferase (EC 2.4.1.132). Genes: THAPS_263193 (B5YN36)
  an alpha-D-Man-(1->3)-beta-D-Man-(1->4)-beta-D-GlcNAc-(1->4)-alpha-D-GlcNAc-diphospho-di-trans,poly-cis-dolichol + GDP-alpha-D-mannose = an alpha-D-Man-(1->3)-[alpha-D-Man-(1->6)]-beta-D-Man-(1->4)-beta-D-GlcNAc-(1->4)-alpha-D-GlcNAc-diphospho-di-trans,poly-cis-dolichol + GDP + H(+) [RHEA:29519]
  a beta-D-Man-(1->4)-beta-D-GlcNAc-(1->4)-alpha-D-GlcNAc-diphospho-di-trans,poly-cis-dolichol + GDP-alpha-D-mannose = an alpha-D-Man-(1->3)-beta-D-Man-(1->4)-beta-D-GlcNAc-(1->4)-alpha-D-GlcNAc-diphospho-di-trans,poly-cis-dolichol + GDP + H(+) [RHEA:29515]
Member: GDP-Man:Man3GlcNAc2-PP-dolichol alpha-1,2-mannosyltransferase (EC 2.4.1.131). Genes: THAPSDRAFT_269819 (B8CD60)
  an alpha-D-Man-(1->3)-[alpha-D-Man-(1->6)]-beta-D-Man-(1->4)-beta-D-GlcNAc-(1->4)-alpha-D-GlcNAc-diphospho-di-trans,poly-cis-dolichol + 2 GDP-alpha-D-mannose = an alpha-D-Man-(1->2)-alpha-D-Man-(1->2)-alpha-D-Man-(1->3)-[alpha-D-Man-(1->6)]-beta-D-Man-(1->4)-beta-D-GlcNAc-(1->4)-alpha-D-GlcNAc-diphospho-di-trans,poly-cis-dolichol + 2 GDP + 2 H(+) [RHEA:29523]
Member: dolichyl-P-Man:Man7GlcNAc2-PP-dolichol alpha-1,6-mannosyltransferase (EC 2.4.1.260). Genes: THAPSDRAFT_262459 (B8C2B4)
  an alpha-D-Man-(1->2)-alpha-D-Man-(1->2)-alpha-D-Man-(1->3)-[alpha-D-Man-(1->2)-alpha-D-Man-(1->3)-alpha-D-Man-(1->6)]-beta-D-Man-(1->4)-beta-D-GlcNAc-(1->4)-alpha-D-GlcNAc-diphospho-di-trans,poly-cis-dolichol + a di-trans,poly-cis-dolichyl beta-D-mannosyl phosphate = an alpha-D-Man-(1->2)-alpha-D-Man-(1->2)-alpha-D-Man-(1->3)-[alpha-D-Man-(1->2)-alpha-D-Man-(1->3)-[alpha-D-Man-(1->6)]-alpha-D-Man-(1->6)]-beta-D-Man-(1->4)-beta-D-GlcNAc-(1->4)-alpha-D-GlcNAc-diphospho-di-trans,poly-cis-dolichol + a di-trans,poly-cis-dolichyl phosphate + H(+) [RHEA:29535]
Other members. Genes: THAPS_25382 (B5YLX4), THAPS_263057 (B5YP54), THAPS_23339 (B5YP56), THAPSDRAFT_268486 (B8BXY1), THAPSDRAFT_5389 (B8C2S6), THAPSDRAFT_5510 (B8C342), THAPSDRAFT_262632 (B8C3S1), THAPSDRAFT_20292 (B8C6X1), THAPSDRAFT_269403 (B8C7R4), THAPSDRAFT_263534 (B8C862), THAPSDRAFT_18047 (B8CEE4)

Pathway: protein glycosylation (protein modification) in Thalassiosira pseudonana.
